# Galactose metabolism - Staphylococcus caprae
KEGG pathway scar00052
Organism: Staphylococcus caprae (Prokaryotes > Bacteria > Bacilli > Staphylococcus)
Projected from a reference pathway through KEGG orthologs, so not all of it need apply to this organism.
Class: Metabolism > Carbohydrate metabolism

## Galactose degradation, Leloir pathway, galactose => alpha-D-glucose-1P (module M00632, partly present)
Step 1: D-Galactose <=> alpha-D-Galactose (R10619, EC 5.1.3.3). Catalysed by aldose 1-epimerase: DWB96_03050.
Step 2: alpha-D-Galactose => alpha-D-Galactose 1-phosphate. Reaction R01092. No gene is listed for this step.
Step 3: alpha-D-Galactose 1-phosphate + UDP-glucose <=> UDP-alpha-D-galactose + D-Glucose 1-phosphate. Reaction R00955. No gene is listed for this step.
Step 4: UDP-alpha-D-galactose <=> UDP-glucose. UDP-glucose <=> UDP-alpha-D-galactose (R00291, EC 5.1.3.2). Catalysed by UDP-glucose 4-epimerase: DWB96_02000.

## Further reactions
- D-Tagatose 6-phosphate <=> D-Tagatose 1,6-bisphosphate. D-Tagatose 6-phosphate + ATP <=> D-Tagatose 1,6-bisphosphate + ADP (R03236, EC 2.7.1.11, 2.7.1.144). Catalysed by 6-phosphofructokinase 1: pfkA (DWB96_05900); tagatose 6-phosphate kinase: lacC (DWB96_03685).
- D-Tagatose 1,6-bisphosphate <=> Glycerone phosphate + D-Glyceraldehyde 3-phosphate (R01069, EC 4.1.2.40). Catalysed by tagatose 1,6-diphosphate aldolase: lacD (DWB96_03690).
- D-Tagatose 6-phosphate <=> D-Tagatose 1,6-bisphosphate. CTP + D-Tagatose 6-phosphate <=> CDP + D-Tagatose 1,6-bisphosphate (R03237, EC 2.7.1.11). Catalysed by 6-phosphofructokinase 1: pfkA.
- D-Tagatose 6-phosphate <=> D-Tagatose 1,6-bisphosphate. UTP + D-Tagatose 6-phosphate <=> UDP + D-Tagatose 1,6-bisphosphate (R03238, EC 2.7.1.11). Catalysed by 6-phosphofructokinase 1: pfkA.
- D-Tagatose 6-phosphate <=> D-Tagatose 1,6-bisphosphate. ITP + D-Tagatose 6-phosphate <=> IDP + D-Tagatose 1,6-bisphosphate (R03239, EC 2.7.1.11). Catalysed by 6-phosphofructokinase 1: pfkA.
- alpha-D-Glucose <=> alpha-D-Glucose 6-phosphate. ATP + alpha-D-Glucose <=> ADP + alpha-D-Glucose 6-phosphate (R01786, EC 2.7.1.2). Catalysed by glucokinase: DWB96_06575.
- Lactose => Lactose 6'-phosphate. Protein N(pi)-phospho-L-histidine + Lactose <=> Protein histidine + Lactose 6'-phosphate (R04393, EC 2.7.1.207). Catalysed by lactose PTS system EIIA component: DWB96_03695; lactose PTS system EIICB component: DWB96_03700.
- Lactose 6'-phosphate => D-Galactose 6-phosphate. Lactose 6'-phosphate + H2O <=> beta-D-Glucose + D-Galactose 6-phosphate (R03256, EC 3.2.1.85). Catalysed by 6-phospho-beta-galactosidase: lacG (DWB96_03705).
- D-Galactose 6-phosphate <=> D-Tagatose 6-phosphate (R03240, EC 5.3.1.26). Catalysed by galactose-6-phosphate isomerase: lacA (DWB96_03675), lacB (DWB96_03680).
- Sucrose => D-Glucose + D-Fructose. Sucrose + H2O <=> D-Fructose + D-Glucose (R00801, EC 3.2.1.20, 3.2.1.26). Catalysed by alpha-glucosidase: DWB96_06785; beta-fructofuranosidase: DWB96_04460.
- Raffinose => Melibiose. Raffinose + H2O <=> Melibiose + D-Fructose (R02410, EC 3.2.1.26). Catalysed by beta-fructofuranosidase: DWB96_04460.
- Stachyose => D-Gal alpha 1->6D-Gal alpha 1->6D-Glucose. Stachyose + H2O <=> D-Gal alpha 1->6D-Gal alpha 1->6D-Glucose + D-Fructose (R03635, EC 3.2.1.26). Catalysed by beta-fructofuranosidase: DWB96_04460.
- D-Glucose 1-phosphate <=> UDP-glucose. UTP + D-Glucose 1-phosphate <=> Diphosphate + UDP-glucose (R00289, EC 2.7.7.9). Catalysed by UTP--glucose-1-phosphate uridylyltransferase: galU (DWB96_02355).
- D-Glucose 1-phosphate <=> alpha-D-Glucose 6-phosphate (R00959, EC 5.4.2.2). Catalysed by phosphoglucomutase: DWB96_09415.
